Phenylalanine metabolism - Mirounga angustirostris (Northern elephant seal)
KEGG pathway mano00360
Organism: Mirounga angustirostris (Northern elephant seal) (Eukaryotes > Animals > Mammals > Carnivora)
Projected from a reference pathway through KEGG orthologs, so not all of it need apply to this organism.
Only part of this genome's gene assignments is listed here.
Class: Metabolism > Amino acid metabolism

[Reactions]
Phenylacetyl-CoA => Phenylacetylglycine. Phenylacetyl-CoA + Glycine <=> Phenylacetylglycine + CoA (R05841, EC 2.3.1.192). Catalysed by glycine N-phenylacetyltransferase: 123857965.
Phenylpyruvate <=> L-Phenylalanine. L-Phenylalanine + 2-Oxoglutarate <=> Phenylpyruvate + L-Glutamate (R00694, EC 2.6.1.1, 2.6.1.5). Catalysed by tyrosine aminotransferase: TAT (123854945); aspartate aminotransferase, mitochondrial: GOT2 (123855401).
Phenylacetaldehyde <=> Phenylacetic acid. Phenylacetaldehyde + NAD+ + H2O <=> Phenylacetic acid + NADH + H+ (R02536, EC 1.2.1.5). Catalysed by aldehyde dehydrogenase (NAD(P)+): ALDH3A1 (123853583), 123856339, 123856881.
Phenylacetaldehyde <=> Phenylacetic acid. Phenylacetaldehyde + NADP+ + H2O <=> Phenylacetic acid + NADPH + H+ (R02537, EC 1.2.1.5). Catalysed by aldehyde dehydrogenase (NAD(P)+): ALDH3A1, 123856339, 123856881.
Phenylpyruvate <=> 2-Hydroxy-3-phenylpropenoate (R01378, EC 5.3.2.1). Catalysed by phenylpyruvate tautomerase: MIF (123852393).
L-Phenylalanine => Phenylpyruvate. L-Phenylalanine + H2O + Oxygen <=> Phenylpyruvate + Ammonia + Hydrogen peroxide (R00689, EC 1.4.3.2). Catalysed by L-amino-acid oxidase: IL4I1 (123855888), 123860395.
L-Phenylalanine => Phenethylamine. L-Phenylalanine <=> Phenethylamine + CO2 (R00699, EC 4.1.1.28). Catalysed by aromatic-L-amino-acid/L-tryptophan decarboxylase: DDC (123835747).
Phenethylamine <=> Phenylacetaldehyde. Phenethylamine + Oxygen + H2O <=> Phenylacetaldehyde + Ammonia + Hydrogen peroxide (R02613, EC 1.4.3.21, 1.4.3.4). Catalysed by monoamine oxidase: 123845764, MAOB (123845772); primary-amine oxidase: 123854715.
